Alternate Carbon Metabolism in Streptomyces sparsogenes ATCC 25498
Subsystem of EMBL GEMs Streptomyces sparsogenes ATCC 25498, a genome-scale metabolic model of Streptomyces sparsogenes ATCC 25498. It holds 106 reactions and 116 genes.
The model file names no subsystems; reactions are grouped by the subsystem or pathway that their identifiers have in BiGG, VMH, KEGG or MetaCyc, so a group may be only a fragment of its pathway.

reaction | equation | compartment | EC | gene rule | PMID
2-dehydro-D-gluconate reductase (NADH) | H+ + Nicotinamide adenine dinucleotide - reduced + 2-Dehydro-D-gluconate → D-Gluconate + Nicotinamide adenine dinucleotide | cytosol | - | WP_065967707.1 | -
5-dehydro-D-gluconate reductase | 5-Dehydro-D-gluconate + H+ + Nicotinamide adenine dinucleotide phosphate - reduced ⇌ D-Gluconate + Nicotinamide adenine dinucleotide phosphate | cytosol | 1.1.1.69 | WP_065960643.1 | -
Gluconokinase | ATP + D-Gluconate → 6-Phospho-D-gluconate + ADP + H+ | cytosol | 2.7.1.12 | WP_065960646.1 | -
2-dehydro-D-gluconate reductase (NADPH) | H+ + Nicotinamide adenine dinucleotide phosphate - reduced + 2-Dehydro-D-gluconate → D-Gluconate + Nicotinamide adenine dinucleotide phosphate | cytosol | 1.1.1.215 | WP_065967707.1 | -
2hh24dd hydratase | H2O + 2-Hydroxyhepta-2-4-dienedioate → 2,4-Dihydroxyhept-2-enedioate | cytosol | - | WP_065967836.1 | -
2,4-dihydroxyhept-2-ene-1,7-dioic acid aldolase | 2,4-Dihydroxyhept-2-enedioate → Pyruvate + Succinic semialdehyde | cytosol | 4.1.2.52 | - | -
Arabinose-5-phosphate isomerase | D-Ribulose 5-phosphate ⇌ D-Arabinose 5-phosphate | cytosol | 5.3.1.13 | - | -
Arbutin 6-phosphate glucohydrolase | Arbutin 6-phosphate + H2O → D-Glucose 6-phosphate + Hydroquinone | cytosol | 3.2.1.86 | WP_065959416.1 or WP_065959654.1 | -
Fructoselysine phosphate deglycase | Fructoselysine Phosphate + H2O ⇌ D-Glucose 6-phosphate + L-Lysine | cytosol | - | WP_065958394.1 | -
Phosphoglucomutase | D-Glucose 1-phosphate ⇌ D-Glucose 6-phosphate | cytosol | 5.4.2.5 | WP_065962273.1 or WP_065966507.1 | -
Alpha,alpha-trehalose-phosphate synthase (UDP-forming) | D-Glucose 6-phosphate + UDPglucose → H+ + Alpha,alpha'-Trehalose 6-phosphate + UDP | cytosol | 2.4.1.15 | WP_065961018.1 | -
Trehalose-phosphatase | H2O + Alpha,alpha'-Trehalose 6-phosphate → Phosphate + Trehalose | cytosol | 3.1.3.12 | WP_065961020.1 or (WP_065961020.1 and WP_065967759.1) | -
Maltose trehalose isomerase | Trehalose ⇌ Maltose | cytosol | 5.4.99.16 | WP_065964824.1 or WP_065964826.1 | -
Amylomaltase (maltotriose) | Maltose + Maltotriose → D-Glucose + Maltotetraose | cytosol | 2.4.1.25 | WP_065959401.1 | -
Amylomaltase (maltotetraose) | Maltose + Maltotetraose → D-Glucose + Maltopentaose | cytosol | 2.4.1.25 | WP_065959401.1 | -
Amylomaltase (maltopentaose) | Maltose + Maltopentaose → D-Glucose + Maltohexaose | cytosol | 2.4.1.25 | WP_065959401.1 | -
Amylomaltase (maltohexaose) | Maltose + Maltohexaose → D-Glucose + Maltoheptaose | cytosol | 2.4.1.25 | WP_065959401.1 | -
Maltodextrin glucosidase (maltoheptaose) | H2O + Maltoheptaose → D-Glucose + Maltohexaose | cytosol | 3.2.1.20 | WP_065965246.1 | -
Maltodextrin glucosidase (maltohexaose) | H2O + Maltohexaose → D-Glucose + Maltopentaose | cytosol | 3.2.1.20 | WP_065965246.1 | -
Maltodextrin glucosidase (maltopentaose) | H2O + Maltopentaose → D-Glucose + Maltotetraose | cytosol | 3.2.1.74 | WP_065965246.1 | -
Maltodextrin glucosidase (maltotetraose) | H2O + Maltotetraose → D-Glucose + Maltotriose | cytosol | - | WP_065965246.1 | -
Maltodextrin glucosidase (maltotriose) | H2O + Maltotriose → D-Glucose + Maltose | cytosol | 3.2.1.20 | WP_065965246.1 | -
N-acetylmuramate 6-phosphate hydrolase | N-acetylmuramate 6-phosphate + H2O → N-Acetyl-D-glucosamine 6-phosphate + D-Lactate | cytosol | 4.2.1.126 | WP_065961009.1 | -
N-acetylglucosamine-6-phosphate deacetylase | N-Acetyl-D-glucosamine 6-phosphate + H2O → Acetate + D-Glucosamine 6-phosphate | cytosol | 3.5.1.25 | WP_065961026.1 or WP_065967641.1 or WP_065968348.1 | -
N-acetylmannosamine 6-phosphate epimerase | N-Acetyl-D-mannosamine 6-phosphate ⇌ N-Acetyl-D-glucosamine 6-phosphate | cytosol | 5.1.3.9 | - | -
N-Acetylneuraminate lyase | N-Acetylneuraminate → N-Acetyl-D-mannosamine + Pyruvate | cytosol | 4.1.3.3 | - | -
N-acetyl-D-mannosamine kinase | N-Acetyl-D-mannosamine + ATP → N-Acetyl-D-mannosamine 6-phosphate + ADP + H+ | cytosol | 2.7.1.60 | - | -
Alcohol dehydrogenase (glycerol) | D-Glyceraldehyde + H+ + Nicotinamide adenine dinucleotide - reduced ⇌ Glycerol + Nicotinamide adenine dinucleotide | cytosol | 1.1.1.72 | WP_065963161.1 | -
Glycerol kinase | ATP + Glycerol → ADP + Glycerol 3-phosphate + H+ | cytosol | 2.7.1.30 | WP_065968308.1 | -
Glycerol-3-phosphatase | Glycerol 3-phosphate + H2O → Glycerol + Phosphate | cytosol | 3.1.3.21 | WP_065966036.1 | -
Aldehyde dehydrogenase (phenylacetaldehyde, NAD) | H2O + Nicotinamide adenine dinucleotide + Phenylacetaldehyde ⇌ 2 H+ + Nicotinamide adenine dinucleotide - reduced + Phenylacetic acid | cytosol | 1.2.1.5 | WP_065958793.1 or WP_065965950.1 | -
Phenylacetate-CoA ligase | ATP + Coenzyme A + Phenylacetic acid → AMP + Phenylacetyl-CoA + Diphosphate | cytosol | 6.2.1.30 | WP_065966913.1 | -
Ring 1,2-phenylacetyl-CoA epoxidase (NADPH) | H+ + Nicotinamide adenine dinucleotide phosphate - reduced + O2 + Phenylacetyl-CoA → H2O + Nicotinamide adenine dinucleotide phosphate + Ring 1,2-epoxyphenylacetyl-CoA | cytosol | - | WP_065962077.1 and WP_065962081.1 and WP_065962083.1 and WP_065962085.1 and WP_065962086.1 | -
Ring 1,2-epoxyphenylacetyl-CoA isomerase (oxepin-CoA forming) | Ring 1,2-epoxyphenylacetyl-CoA ⇌ 2-oxepin-2(3H)-ylideneacetyl-CoA | cytosol | - | WP_065964116.1 | -
Oxepin-CoA hydrolase/ 3-oxo-5,6-dehydrosuberyl-CoA semialdehyde dehydrogenase (NADP+) | 2-oxepin-2(3H)-ylideneacetyl-CoA + 2 H2O + Nicotinamide adenine dinucleotide phosphate → 3-oxo-5,6-dehydrosuberyl-CoA + 2 H+ + Nicotinamide adenine dinucleotide phosphate - reduced | cytosol | - | - | -
3-oxo-5,6-dehydrosuberyl-CoA thiolase | 3-oxo-5,6-dehydrosuberyl-CoA + Coenzyme A → 2,3-dehydroadipyl-CoA + Acetyl-CoA | cytosol | 2.3.1.223 | WP_065959049.1 and WP_065964116.1 | -
2,3-dehydroadipyl-CoA hydratase | 2,3-dehydroadipyl-CoA + H2O ⇌ (3S)-3-Hydroxyadipyl-CoA | cytosol | 4.2.1.17 | WP_065965543.1 or WP_065967495.1 | -
3-hydroxyadipyl-CoA dehydrogenase (NAD+) | (3S)-3-Hydroxyadipyl-CoA + Nicotinamide adenine dinucleotide ⇌ H+ + Nicotinamide adenine dinucleotide - reduced + 3-Oxoadipyl-CoA | cytosol | 1.1.1.35 | - | -
Aldehyde dehydrogenase (butanal, NAD) | Butanal + H2O + Nicotinamide adenine dinucleotide → Butyrate (n-C4:0) + 2 H+ + Nicotinamide adenine dinucleotide - reduced | cytosol | - | WP_065960516.1 or WP_065961416.1 | -
Allantoate amidohydrolase | Allantoate + 2 H+ + 2 H2O → CO2 + 2 Ammonium + (-)-Ureidoglycolate | cytosol | 3.5.3.9 | WP_065960592.1 | -
L-arabinose isomerase | L-Arabinose ⇌ L-Ribulose | cytosol | 5.3.1.4 | - | -
L-ribulokinase (L-ribulose) | ATP + L-Ribulose → ADP + H+ + L-Ribulose 5-phosphate | cytosol | 2.7.1.16 | - | -
L-ribulose-phosphate 4-epimerase | L-Ribulose 5-phosphate ⇌ D-Xylulose 5-phosphate | cytosol | 5.1.3.4 | WP_065960920.1 | -
Arginine deiminase | L-Arginine + H2O → L-Citrulline + Ammonium | cytosol | 3.5.3.6 | WP_065958743.1 or WP_065965440.1 | -
6-phospho-beta-glucosidase | H2O + 6pgg c → D-Glucose 6-phosphate + D-Glucose | cytosol | - | WP_065959416.1 | -
3,5-cyclic-nucleotide phosphodiesterase | H2O + Cyclic diguanosine monophosphate → H+ + 5-Phosphoguanylyl(3->5)guanosine | cytosol | - | WP_065959815.1 or WP_065964241.1 or WP_065964985.1 or WP_065965158.1 or WP_065966391.1 or WP_065966487.1 | -
Deoxyribokinase | ATP + Deoxyribose → 2-Deoxy-D-ribose 5-phosphate + ADP + H+ | cytosol | 2.7.1.15 | WP_065959509.1 or WP_065967879.1 | -
Deoxyribose-phosphate aldolase | 2-Deoxy-D-ribose 5-phosphate → Acetaldehyde + Glyceraldehyde 3-phosphate | cytosol | 4.1.2.4 | WP_065960515.1 | -
Aldehyde dehydrogenase (acetaldehyde, NAD) | Acetaldehyde + H2O + Nicotinamide adenine dinucleotide → Acetate + 2 H+ + Nicotinamide adenine dinucleotide - reduced | cytosol | 1.2.1.5 | WP_065958793.1 or WP_065960516.1 or WP_065961416.1 or WP_065965865.1 or WP_065966296.1 or WP_065967623.1 or WP_065967692.1 or (WP_065958793.1 and WP_065967623.1) | -
Aldehyde dehydrogenase (acetaldehyde, NADP) | Acetaldehyde + H2O + Nicotinamide adenine dinucleotide phosphate → Acetate + 2 H+ + Nicotinamide adenine dinucleotide phosphate - reduced | cytosol | 1.2.1.5 | WP_065966296.1 | -
Tagatose-bisphosphate aldolase | D-Tagatose 1,6-biphosphate ⇌ Dihydroxyacetone phosphate + Glyceraldehyde 3-phosphate | cytosol | 4.1.2.40 | WP_065968509.1 and WP_065968513.1 | -
Rhamnulose-1-phosphate aldolase | L-Rhamnulose 1-phosphate ⇌ Dihydroxyacetone phosphate + L-Lactaldehyde | cytosol | 4.1.2.19 | - | -
Lactaldehyde dehydrogenase | H2O + L-Lactaldehyde + Nicotinamide adenine dinucleotide → 2 H+ + L-Lactate + Nicotinamide adenine dinucleotide - reduced | cytosol | 1.2.1.22 | WP_065960516.1 or WP_065961416.1 or WP_065963161.1 or WP_065965865.1 or WP_065966296.1 | -
D(-)-tartrate dehydratase | D-tartrate → H2O + Oxaloacetate | cytosol | 4.2.1.81 | WP_065963959.1 | -
Beta-fructofuranosidase | H2O + Sucrose 6-phosphate → D-Fructose + D-Glucose 6-phosphate | cytosol | 3.2.1.26 | WP_079150932.1 | -
Hexokinase (D-fructose:ATP) | ATP + D-Fructose → ADP + D-Fructose 6-phosphate + H+ | cytosol | 2.7.1.4 | WP_065958449.1 or WP_065967551.1 | -
Mannose-6-phosphate isomerase | D-Mannose 6-phosphate ⇌ D-Fructose 6-phosphate | cytosol | 5.3.1.8 | WP_065960250.1 or WP_065966733.1 | -
Formyl-CoA Transferase | Formyl-CoA + Oxalate ⇌ Formate + Oxalyl-CoA | cytosol | 2.8.3.16 | WP_065965861.1 | -
Fructose-1-phosphate kinase | ATP + D-Fructose 1-phosphate → ADP + D-Fructose 1,6-bisphosphate + H+ | cytosol | 2.7.1.56 | WP_065961027.1 or WP_065963452.1 | -
Fructoselysine 3-epimerase | Psicoselysine ⇌ Fructoselysine | cytosol | - | WP_065959546.1 | -
Fructoselysine Kinase | ATP + Fructoselysine → ADP + Fructoselysine Phosphate + H+ | cytosol | - | WP_065958395.1 | -
L-galactonate oxidoreductase | L-Galactonate + Nicotinamide adenine dinucleotide → H+ + Nicotinamide adenine dinucleotide - reduced + D-Tagaturonate | cytosol | 1.1.1. | WP_065959924.1 | -
Glucuronate isomerase (D-galacturonate) | D-Galacturonate ⇌ D-Tagaturonate | cytosol | 5.3.1.12 | - | -
A-galactosidase (melibiose) | H2O + Melibiose → D-Galactose + D-Glucose | cytosol | 3.2.1.22 | WP_065965246.1 or WP_065965931.1 or WP_065966674.1 | -
Galactokinase | ATP + D-Galactose ⇌ ADP + Alpha-D-Galactose 1-phosphate + H+ | cytosol | 2.7.1.6 | WP_065963647.1 | -
Glucarate dehydratase | D-Glucarate → 5-Dehydro-4-deoxy-D-glucarate + H2O | cytosol | 4.2.1.40 | WP_065965882.1 or WP_065967345.1 | -
5-dehydro-4-deoxyglucarate aldolase | 5-Dehydro-4-deoxy-D-glucarate → 2-Hydroxy-3-oxopropanoate + Pyruvate | cytosol | 4.1.2.20 | WP_065966439.1 | -
Hydroxypyruvate isomerase | Hydroxypyruvate ⇌ 2-Hydroxy-3-oxopropanoate | cytosol | 5.3.1.22 | - | -
Galactitol-1-phosphate dehydrogenase | Galactitol 1-phosphate + Nicotinamide adenine dinucleotide ⇌ H+ + Nicotinamide adenine dinucleotide - reduced + D-Tagatose 6-phosphate | cytosol | 1.1.1.251, 1.1.1. | WP_065966474.1 | -
Phosphofructokinase | ATP + D-Tagatose 6-phosphate → ADP + H+ + D-Tagatose 1,6-biphosphate | cytosol | 2.7.1.56 | WP_065961027.1 or WP_065963452.1 or (WP_065968509.1 and WP_065968513.1) | -
Hydroxypyruvate reductase (NADH) | H+ + Hydroxypyruvate + Nicotinamide adenine dinucleotide - reduced → (R)-Glycerate + Nicotinamide adenine dinucleotide | cytosol | 1.1.1.81 | WP_065962389.1 or WP_065967707.1 | -
Hydroxypyruvate reductase (NADPH) | H+ + Hydroxypyruvate + Nicotinamide adenine dinucleotide phosphate - reduced → (R)-Glycerate + Nicotinamide adenine dinucleotide phosphate | cytosol | 1.1.1.81 | WP_065967707.1 | -
L-idonate 5-dehydrogenase | 5-Dehydro-D-gluconate + H+ + Nicotinamide adenine dinucleotide - reduced ⇌ L-Idonate + Nicotinamide adenine dinucleotide | cytosol | 1.1.1.366 | WP_065960708.1 | -
L-indonate 5-dehydrogenase (NADP) | 5-Dehydro-D-gluconate + H+ + Nicotinamide adenine dinucleotide phosphate - reduced → L-Idonate + Nicotinamide adenine dinucleotide phosphate | cytosol | 1.1.1.264 | WP_065960708.1 | -
Ketoinositol reductase | Myo-Inositol + Nicotinamide adenine dinucleotide phosphate ⇌ H+ + Nicotinamide adenine dinucleotide phosphate - reduced + 2-Inosose | cytosol | - | WP_065959538.1 or WP_065966419.1 | -
B-galactosidase | H2O + Lactose → D-Galactose + D-Glucose | cytosol | 3.2.1.23 | WP_065966344.1 or WP_065967181.1 or WP_065967185.1 or WP_079151439.1 | -
B-galactosidase | H2O + Lactose → D-Galactose + D-Glucose | periplasm | 3.2.1.23 | WP_065967185.1 or WP_079151275.1 | -
Methylmalonyl-CoA mutase | Succinyl-CoA → (S)-Methylmalonyl-CoA | cytosol | - | WP_065965750.1 | -
Methylmalonyl-CoA epimerase | (R)-Methylmalonyl-CoA ⇌ (S)-Methylmalonyl-CoA | cytosol | 5.1.99.1 | WP_065965895.1 or WP_076970749.1 | -
Methylmalonyl-CoA mutase | Succinyl-CoA → (R)-Methylmalonyl-CoA | cytosol | 5.4.99.2 | WP_065965750.1 or WP_065965894.1 or (WP_065960656.1 and WP_065960779.1) | -
Phosphoglycolate phosphatase | 2-Phosphoglycolate + H2O → Glycolate + Phosphate | cytosol | 3.1.3.18 | WP_065958819.1 or WP_065961795.1 or WP_065962273.1 or WP_065966507.1 or WP_065966519.1 | -
Glycolate oxidase | Glycolate + Ubiquinone-8 → Glyoxylate + Ubiquinol-8 | cytosol | - | WP_079151049.1 | -
Glycolate oxidase | Glycolate + Menaquinone 8 → Glyoxylate + Menaquinol 8 | cytosol | - | WP_079151049.1 | -
Glycolate oxidase | 2-Demethylmenaquinone 8 + Glycolate → 2-Demethylmenaquinol 8 + Glyoxylate | cytosol | - | WP_079151049.1 | -
Phosphomannomutase | D-Mannose 1-phosphate ⇌ D-Mannose 6-phosphate | cytosol | 5.4.2.8 | WP_065960255.1 or WP_065960505.1 or WP_065963059.1 or WP_065966733.1 | -
Mannose 6-phosphate phosphatase | H2O + D-Mannose 6-phosphate → D-Mannose + Phosphate | cytosol | - | WP_065958200.1 | -
Hexokinase (D-mannose:ATP) | ATP + D-Mannose → ADP + H+ + D-Mannose 6-phosphate | cytosol | 2.7.1.7 | WP_065967551.1 | -
Propanediol dehydratase | (S)-Propane-1,2-diol → H2O + Propanal | cytosol | 4.2.1.28 | - | -
Aldehyde dehydrogenase (propanal, NADP) | H2O + Nicotinamide adenine dinucleotide phosphate + Propanal → 2 H+ + Nicotinamide adenine dinucleotide phosphate - reduced + Propionate (n-C3:0) | cytosol | - | WP_065966296.1 | -
Acetate-CoA ligase (ADP-forming) | ATP + Coenzyme A + Propionate (n-C3:0) → ADP + Phosphate + Propanoyl-CoA | cytosol | 6.2.1.13 | WP_065966723.1 | -
Phosphate acetyltransferase | Phosphate + Propanoyl-CoA → Coenzyme A + Propanoyl phosphate | cytosol | 2.3.1.8 | WP_065964799.1 | -
Propionate kinase | ADP + Propanoyl phosphate ⇌ ATP + Propionate (n-C3:0) | cytosol | 2.7.2.15 | WP_065961020.1 | -
L-rhamnose isomerase | L-Rhamnose ⇌ L-Rhamnulose | cytosol | 5.3.1.14 | WP_065966360.1 | -
Rhamnulokinase | ATP + L-Rhamnulose → ADP + H+ + L-Rhamnulose 1-phosphate | cytosol | 2.7.1.5 | WP_079151224.1 | -
Sucrose hydrolyzing enzyme | H2O + Sucrose → D-Fructose + D-Glucose | cytosol | 3.2.1.48 | WP_079150932.1 | -
Taurine dioxygenase | 2-Oxoglutarate + O2 + Taurine → Aminoacetaldehyde + CO2 + H+ + Sulfite + Succinate | cytosol | 1.14.11.17 | WP_065966970.1 | -
UDPglucose 4-epimerase | UDPglucose ⇌ UDPgalactose | cytosol | 5.1.3.2 | WP_065962719.1 or WP_065963645.1 or WP_065964168.1 or WP_065964431.1 or WP_065966607.1 or WP_065968082.1 or WP_065968374.1 | -
Uridine hydrolase | H2O + Uridine → D-Ribose + Uracil | cytosol | 3.2.2.3 | - | -
Ribokinase | ATP + D-Ribose → ADP + H+ + Alpha-D-Ribose 5-phosphate | cytosol | 2.7.1.15 | WP_065959247.1 or WP_065959509.1 or WP_065967879.1 | -
4-methyl-2-oxopentaoate dehydrogenase (ferredoxin) | 4-Methyl-2-oxopentanoate + Coenzyme A + Ferredoxin (oxidized form 4:2) ⇌ CO2 + H+ + Isovaleryl-CoA + Ferredoxin (reduced form 4:2) | cytosol | - | - | -
Xylose isomerase | D-Xylose ⇌ D-Xylulose | cytosol | 5.3.1.5 | - | -
Xylulokinase | ATP + D-Xylulose → ADP + H+ + D-Xylulose 5-phosphate | cytosol | 2.7.1.17 | WP_065958990.1 or WP_065964405.1 | -
Gamma-glutamyl-gamma aminobutyric acid dehydrogenase | Gamma-glutamyl-gamma-butyraldehyde + H2O + Nicotinamide adenine dinucleotide phosphate ⇌ Gamma-glutamyl-gamma aminobutyric acid + 2 H+ + Nicotinamide adenine dinucleotide phosphate - reduced | cytosol | 1.2.1.- | WP_065958793.1 | -
Gamma-glutamyl-gamma-aminobutyric acid hydrolase | Gamma-glutamyl-gamma aminobutyric acid + H2O → 4-Aminobutanoate + L-Glutamate | cytosol | 3.5.1.94 | WP_079151478.1 | -
Gamma glutamyl putrescine synthase | ATP + L-Glutamate + Putrescine → ADP + Gamma-glutamyl-putrescine + H+ + Phosphate | cytosol | 6.3.1.11 | - | -
Gamma glutamyl putrescine oxidase | Gamma-glutamyl-putrescine + H2O + O2 → Gamma-glutamyl-gamma-butyraldehyde + Hydrogen peroxide + Ammonium | cytosol | - | WP_065965238.1 or WP_065967854.1 | -